Organism: Pisum sativum
Source: MapMan bin assignment (PLAZA 5.0)

Genes assigned to this bin (1):
- Psat4g215600

MapMan bin: Cellular respiration > oxidative phosphorylation > NADH dehydrogenase complex > non-core modules > alpha subcomplex > component NDUFA12
Identifier: 2.4.1.4.1.9
Parent bin: Cellular respiration > oxidative phosphorylation > NADH dehydrogenase complex > non-core modules > alpha subcomplex
